# RNA processing > pre-mRNA splicing > U1/U2/U4/U5-associated Sm accessory ribonucleoprotein complex > component Sm-D3

Organism: Daucus carota
Source: MapMan bin assignment (PLAZA 5.0)

Genes assigned to this bin (1):
- DCAR_009533

Identifier: 16.2.2.4
Parent bin: RNA processing > pre-mRNA splicing > U1/U2/U4/U5-associated Sm accessory ribonucleoprotein complex
